FAD biosynthesis in Halopseudomonas oceani

Class: Cofactor biosynthesis. Proteins placed by automatic annotation (unreviewed entries).

Sub-pathway: FAD from FMN
Step 1 of 1: FAD synthase (EC 2.7.7.2); riboflavin kinase (EC 2.7.1.26). Genes: C1949_05210 (A0A2P4EY59)
  FMN + ATP + H(+) = FAD + diphosphate [RHEA:17237]
  riboflavin + ATP = FMN + ADP + H(+) [RHEA:14357]
